UMP biosynthesis via de novo pathway in Paraburkholderia franconis

Class: Pyrimidine metabolism. Proteins placed by automatic annotation (unreviewed entries).

Sub-pathway: (S)-dihydroorotate from bicarbonate
Step 1 of 3: carbamoyl-phosphate synthase (glutamine-hydrolyzing) (EC 6.3.5.5); glutaminase (EC 3.5.1.2). Genes: carA (GCT13_09000, A0A7X1N877)
  hydrogencarbonate + L-glutamine + 2 ATP + H2O = carbamoyl phosphate + L-glutamate + 2 ADP + phosphate + 2 H(+) [RHEA:18633]
  L-glutamine + H2O = L-glutamate + NH4(+) [RHEA:15889]
Step 1 of 3: carbamoyl-phosphate synthase (glutamine-hydrolyzing) (EC 6.3.5.5); carbamoyl-phosphate synthase (ammonia) (EC 6.3.4.16). Genes: carB (GCT13_08995, A0A7X1N803)
  hydrogencarbonate + L-glutamine + 2 ATP + H2O = carbamoyl phosphate + L-glutamate + 2 ADP + phosphate + 2 H(+) [RHEA:18633]
  hydrogencarbonate + NH4(+) + 2 ATP = carbamoyl phosphate + 2 ADP + phosphate + 2 H(+) [RHEA:18029]
Step 2 of 3: aspartate carbamoyltransferase (EC 2.1.3.2). Genes: GCT13_29985 (A0A7X1NFG0), pyrB (GCT13_27995, A0A7X1NFQ0)
  carbamoyl phosphate + L-aspartate = N-carbamoyl-L-aspartate + phosphate + H(+) [RHEA:20013]
Step 3 of 3: dihydroorotase (EC 3.5.2.3). Genes: pyrC (GCT13_02815, A0A7X1N6G7)
  (S)-dihydroorotate + H2O = N-carbamoyl-L-aspartate + H(+) [RHEA:24296]

Sub-pathway: orotate from (S)-dihydroorotate (quinone route)
Step 1 of 1: dihydroorotate dehydrogenase (quinone) (EC 1.3.5.2). Genes: pyrD (GCT13_15865, A0A7X1NAP3)
  (S)-dihydroorotate + a quinone = orotate + a quinol [RHEA:30187]

Sub-pathway: UMP from orotate
Step 1 of 2: orotate phosphoribosyltransferase (EC 2.4.2.10). Genes: pyrE (GCT13_37080, A0A7X1NHZ7)
  orotidine 5'-phosphate + diphosphate = orotate + 5-phospho-alpha-D-ribose 1-diphosphate [RHEA:10380]
Step 2 of 2: orotidine-5'-phosphate decarboxylase (EC 4.1.1.23). Genes: pyrF (GCT13_03030, A0A7X1N5U1)
  orotidine 5'-phosphate + H(+) = UMP + CO2 [RHEA:11596]
